Peptidoglycan recycling in Cobetia crustatorum

Class: Cell wall biogenesis. Proteins placed by automatic annotation (unreviewed entries).

Member: anhydro-N-acetylmuramic acid kinase (EC 2.7.1.170). Genes: anmK (FQP86_06245, A0A558HSL5)
  1,6-anhydro-N-acetyl-beta-muramate + ATP + H2O = N-acetyl-D-muramate 6-phosphate + ADP + H(+) [RHEA:24952]
Member: UDP-N-acetylmuramate L-alanyl-gamma-D-glutamyl-meso-2,6-diaminoheptanedioate ligase (EC 6.3.2.45). Genes: mpl (FQP86_01750, A0A558HXJ4)
  UDP-N-acetyl-alpha-D-muramate + L-alanyl-gamma-D-glutamyl-meso-2,6-diaminopimelate + ATP = UDP-N-acetyl-alpha-D-muramoyl-L-alanyl-gamma-D-glutamyl-meso-2,6-diaminopimelate + ADP + phosphate + H(+) [RHEA:29563]
Other members. Genes: nagZ (FQP86_01585, A0A558HXF0)
